Organism: Vitis vinifera
Source: GrapeCyc enzyme list, placed on PMN pathways by enzyme name (computationally predicted pathway/genome database)

Reactions in order:
1. polyvinyl alcohol(n) + 2n oxidized c-type cytochrome => oxidized polyvinyl alcohol(n) + 2n reduced c-type cytochrome + 2n H+ (EC 1.1.2.6)
   enzyme: polyvinyl alcohol dehydrogenase, encoded by Vitvi01g02121, Vitvi14g01915, Vitvi14g03062, Vitvi14g03065, Vitvi14g03068, Vitvi14g04668, Vitvi14g04669, Vitvi14g04670, Vitvi14g04673, Vitvi14g04674, Vitvi01g00950
2. oxidized polyvinyl alcohol(n) + H2O => oxidized polyvinyl alcohol(n) + acetate
   no enzyme is linked to this step in the database

Genes (11): Vitvi01g02121, Vitvi14g01915, Vitvi14g03062, Vitvi14g03065, Vitvi14g03068, Vitvi14g04668, Vitvi14g04669, Vitvi14g04670, Vitvi14g04673, Vitvi14g04674, Vitvi01g00950

Pathway name: polyvinyl alcohol degradation

Identifier: PWY-6464
Pathway class: Alcohol Degradation
Evidence in the reference record: computational

Summary (from the reference record of this pathway):
Summary from MetaCyc:

Polyvinyl alcohol (PVA) is a water-soluble synthetic polymer that is used in paper and textile mills and in copolymers as a biodegradable segment. PVA is the only xenobiotic carbon-chain polymer that is known to be biodegradable at high molecular weights [PMID 16804170]. The pathway for its degradation has been studied in several organisms, including Brevundimonas vesicularis [PMID 820265], Alcaligenes faecalis, Pseudomonas sp. strain VM15C [PMID 16347841, 10746768] and Sphingopyxis sp. 113P3 [PMID 15817792].

The major route of polyvinyl alcohol(n) degradation involves its importation into the periplasm, where it is oxidized by polyvinyl alcohol dehydrogenase (cytochrome) to oxidized polyvinyl alcohol(n), which is then hydrolyzed by oxidized polyvinylalcohol hydrolase, releasing acetate monomers. A PVA oxidase enzyme has also been reported n earlier works [PMID 16346065, 16346711]. However, it is not clear whether this enzyme actually exists.

PVA dehydrogenase enzymes have been purified from several organisms including Sphingopyxis sp. 113P3, and all appear to be quinohaemoprotein that contain pyrroloquinoline quinone. The enzymes show a somewhat broad substrate specificity with 1, 3-diols, although PVA is the most favorable substrate.

The genes encoding these enzymes have been cloned from several organisms [PMID 16804170, 8782398, 10746768, 15817792]. In addition, the gene encoding the native cytochrome c from Sphingopyxis sp. 113P3 has been cloned and expressed in Escherichia coli. The recombinant cytochrome c was fully reduced by PVA when coupled with a catalytic amount of the recombinant PVA dehydrogenase, suggesting that the cytochrome c is the physiological primary electron acceptor for the enzyme and that PVA dehydrogenation is linked with the respiratory chain in Sphingopyxis sp. 113P3 [PMID 18343342].

In Sphingopyxis sp. 113P3 the genes encoding oxidized polyvinylalcohol hydrolase (G-11879), polyvinyl alcohol dehydrogenase (cytochrome) (G-11878) and cytochrome c (cytC) are located in a single operon on a megaplasmid. The operon is constitutively expressed, although expression is enhanced by PVA [PMID 18214469].
